Organism: Lotus japonicus
Source: MapMan bin assignment (PLAZA 5.0)

Genes assigned to this bin (2):
- Lj1g0022890
- Lj5g0022765

MapMan bin: Protein biosynthesis > organelle machinery > mitochondrial ribosome > large ribosomal subunit proteome > component mtRPL24
Identifier: 17.7.1.1.23
Parent bin: Protein biosynthesis > organelle machinery > mitochondrial ribosome > large ribosomal subunit proteome
